A KEGG organism pathway
Organism: Ptychodera flava (Eukaryotes > Animals > other Deuterostomes > Hemichordates)
Genes are placed on KEGG's reference pathway by orthology. The organism may not use every step.

## Reactions
* Succinate + Quinone => Fumarate + Hydroquinone. Quinone + Succinate <=> Hydroquinone + Fumarate (R02164, EC 1.3.5.1). Catalysed by succinate dehydrogenase (ubiquinone) flavoprotein subunit: 139116204, 139145933; succinate dehydrogenase (ubiquinone) iron-sulfur subunit: 139137324; succinate dehydrogenase (ubiquinone) cytochrome b560 subunit: 139127304, 139127327; succinate dehydrogenase (ubiquinone) membrane anchor subunit: 139126328.
* Ubiquinone + NADH + H+ => Ubiquinol + NAD+. Ubiquinone + NADH + H+ + 4 H+ <=> Ubiquinol + NAD+ + 4 H+ (R11945, EC 7.1.1.2). Catalysed by NADH dehydrogenase (ubiquinone) Fe-S protein 1: 139128258, 139140072; NADH dehydrogenase (ubiquinone) Fe-S protein 2: 139129714; NADH dehydrogenase (ubiquinone) Fe-S protein 3: 139126590, 139148433; NADH dehydrogenase (ubiquinone) Fe-S protein 7: 139121933; NADH dehydrogenase (ubiquinone) Fe-S protein 8: 139145368; NADH dehydrogenase (ubiquinone) flavoprotein 1: 139116225; NADH dehydrogenase (ubiquinone) flavoprotein 2: 139147814.
* Ubiquinone + Succinate <=> Ubiquinol + Fumarate (R13223, EC 1.3.5.1). Catalysed by succinate dehydrogenase (ubiquinone) flavoprotein subunit: 139116204, 139145933; succinate dehydrogenase (ubiquinone) iron-sulfur subunit: 139137324.

## Other genes on the map
* 139121371: NADH dehydrogenase [ubiquinone] iron-sulfur protein 4, mitochondrial-like [K03937]
* 139133183: NADH dehydrogenase [ubiquinone] iron-sulfur protein 5-like [K03938]
* 139148339: NADH dehydrogenase [ubiquinone] iron-sulfur protein 6, mitochondrial-like [K03939]
* 139114777: NADH dehydrogenase [ubiquinone] flavoprotein 3, mitochondrial-like [K03944]
* 139130806: NADH dehydrogenase [ubiquinone] 1 alpha subcomplex subunit 2-like [K03946]
* 139150875: NADH dehydrogenase [ubiquinone] 1 alpha subcomplex subunit 3-like [K03947]
* 139124873: cytochrome c oxidase subunit NDUFA4-like [K03948]
* 139135277: NADH dehydrogenase [ubiquinone] 1 alpha subcomplex subunit 5-like [K03949]
* 139151267: NADH dehydrogenase [ubiquinone] 1 alpha subcomplex subunit 6-like [K03950]
* 139139288: NADH dehydrogenase [ubiquinone] 1 alpha subcomplex subunit 7-like [K03951]
* 139116923: NADH dehydrogenase [ubiquinone] 1 alpha subcomplex subunit 8-like [K03952]
* 139138910: NADH dehydrogenase [ubiquinone] 1 alpha subcomplex subunit 9, mitochondrial-like [K03953]
* 139141057: LOW QUALITY PROTEIN: NADH dehydrogenase [ubiquinone] 1 alpha subcomplex subunit 10, mitochondrial-like [K03954]
* 139141171: NADH dehydrogenase [ubiquinone] 1 alpha subcomplex subunit 10, mitochondrial-like isoform X1 [K03954]
* 139151909: acyl carrier protein, mitochondrial-like [K03955]
* 139138591: NADH dehydrogenase [ubiquinone] 1 alpha subcomplex subunit 11-like [K03956]
* 139135733: NADH dehydrogenase [ubiquinone] 1 alpha subcomplex subunit 12-like [K11352]
* 139121722: NADH dehydrogenase [ubiquinone] 1 alpha subcomplex subunit 13-like [K11353]
* 139118064: NADH dehydrogenase [ubiquinone] 1 beta subcomplex subunit 2, mitochondrial-like [K03958]
* 139143865: NADH dehydrogenase [ubiquinone] 1 beta subcomplex subunit 3-like [K03959]
* 139142025: NADH dehydrogenase [ubiquinone] 1 beta subcomplex subunit 4-like [K03960]
* 139137686: NADH dehydrogenase [ubiquinone] 1 beta subcomplex subunit 5, mitochondrial-like [K03961]
* 139139227: NADH dehydrogenase [ubiquinone] 1 beta subcomplex subunit 6-like [K03962]
* 139138622: NADH dehydrogenase [ubiquinone] 1 beta subcomplex subunit 7-like [K03963]
* 139116556: NADH dehydrogenase [ubiquinone] 1 beta subcomplex subunit 8, mitochondrial-like [K03964]
* 139147471: NADH dehydrogenase [ubiquinone] 1 beta subcomplex subunit 9-like [K03965]
* 139151041: NADH dehydrogenase [ubiquinone] 1 beta subcomplex subunit 10-like [K03966]
* 139134991: NADH dehydrogenase [ubiquinone] 1 beta subcomplex subunit 11, mitochondrial-like [K11351]
* 139130342: NADH dehydrogenase [ubiquinone] 1 subunit C2-like isoform X1 [K03968]
* 139145259: probable NADH dehydrogenase [K03885; EC 1.6.5.9]
* 139147875: cytochrome b-c1 complex subunit Rieske, mitochondrial-like [K00411; EC 7.1.1.8]
* 139147299: cytochrome c1, heme protein, mitochondrial-like [K00413]
* 139150957: cytochrome b-c1 complex subunit 2, mitochondrial-like [K00415]
* 139138870: cytochrome b-c1 complex subunit 6, mitochondrial-like [K00416]
* 139115628: cytochrome b-c1 complex subunit 7-like [K00417]
* 139131498: cytochrome b-c1 complex subunit 8-like [K00418]
* 139151122: protoheme IX farnesyltransferase, mitochondrial-like [K02257; EC 2.5.1.141]
* 139147972: cytochrome c oxidase subunit 4 isoform 1, mitochondrial-like [K02263]
* 139121706: cytochrome c oxidase subunit 5A, mitochondrial-like [K02264]
* 139133859: cytochrome c oxidase subunit 5B, mitochondrial-like [K02265]
* 139145869: cytochrome c oxidase subunit 6A, mitochondrial-like [K02266]
* 139145888: cytochrome c oxidase subunit 6A, mitochondrial-like [K02266]
* 139152256: cytochrome c oxidase subunit 6B1-like [K02267]
* 139149360: cytochrome c oxidase subunit 7A2, mitochondrial-like [K02270]
* 139149361: cytochrome c oxidase subunit 7A2, mitochondrial-like [K02270]
* 139150182: uncharacterized protein [K02273]
* 139150919: cytochrome c oxidase assembly protein ctaG-like [K02258]
* 139120200: heme A synthase COX15-like [K02259; EC 1.17.99.9]
* 139142685: cytochrome c oxidase copper chaperone-like [K02260]
* 139128247: cytochrome c-like [K08738]
* 139140076: cytochrome c [K08738]
* 139144439: cytochrome c-like [K08738]
* 139121416: ATP synthase subunit alpha, mitochondrial-like [K02132]
* 139131006: ATP synthase subunit alpha, mitochondrial-like [K02132]
* 139140604: ATP synthase subunit beta, mitochondrial-like isoform X1 [K02133; EC 7.1.2.2]
* 139135147: ATP synthase subunit gamma, mitochondrial-like [K02136]
* 139138866: ATP synthase subunit delta, mitochondrial-like [K02134]
* 139142842: ATP synthase subunit O, mitochondrial-like [K02137]
* 139142848: ATP synthase subunit O, mitochondrial-like [K02137]
* 139131997: ATP synthase F(0) complex subunit B1, mitochondrial-like [K02127]
* 139123559: ATP synthase lipid-binding protein, mitochondrial-like [K02128]
* 139151716: ATP synthase subunit d, mitochondrial-like [K02138]
* 139151785: ATP synthase subunit f, mitochondrial-like [K02130]
* 139126021: ATP synthase subunit g, mitochondrial-like [K02140]
* 139124815: ATP synthase-coupling factor 6, mitochondrial-like isoform X1 [K02131]
* 139125018: ATP synthase-coupling factor 6, mitochondrial-like [K02131]
* 139130149: V-type proton ATPase catalytic subunit A isoform X1 [K02145; EC 7.1.2.2]
* 139120523: LOW QUALITY PROTEIN: V-type proton ATPase subunit B-like [K02147]
* 139139854: V-type proton ATPase subunit C 1-B-like [K02148]
* 139149089: V-type proton ATPase subunit D-like [K02149]
* 139115840: V-type proton ATPase subunit E-like [K02150]
* 139115899: V-type proton ATPase subunit E-like isoform X1 [K02150]
* 139115962: V-type proton ATPase subunit E-like isoform X1 [K02150]
* 139116016: V-type proton ATPase subunit E-like isoform X1 [K02150]
* 139126628: V-type proton ATPase subunit F-like [K02151]
* 139127602: V-type proton ATPase subunit F-like [K02151]
* 139152559: V-type proton ATPase subunit G-like [K02152]
* 139115678: V-type proton ATPase subunit H-like isoform X1 [K02144]
* 139117745: V-type proton ATPase 116 kDa subunit a 1-like isoform X1 [K02154]
* 139117747: V-type proton ATPase 116 kDa subunit a 1-like [K02154]
* 139131873: V-type proton ATPase 16 kDa proteolipid subunit c [K02155]
* 139138336: V-type proton ATPase 21 kDa proteolipid subunit c''-like [K03661]
* 139148289: V-type proton ATPase subunit d 1 [K02146]
* 139120052: V-type proton ATPase subunit e 2-like [K02153]
* 139135715: V-type proton ATPase subunit S1-like isoform X1 [K03662]
* 139120257: phospholysine phosphohistidine inorganic pyrophosphate phosphatase-like [K11725; EC 3.6.1.1, 3.1.3.-]
* 139122669: inorganic pyrophosphatase-like [K11726; EC 3.6.1.1]

Name of this pathway: Oxidative phosphorylation - Ptychodera flava
KEGG pathway pfll00190
Class: Metabolism > Energy metabolism

## Modules complete in this genome
* NADH dehydrogenase (ubiquinone) Fe-S protein/flavoprotein complex, mitochondria (M00143)
* Succinate dehydrogenase (ubiquinone) (M00148)
* V-type ATPase, eukaryotes (M00160)
